EMBL GEMs Bordetella bronchiseptica 253: Fatty Acid Metabolism
Organism: Bordetella bronchiseptica 253
3 reactions and 1 gene.
The model file names no subsystems; reactions are grouped by the subsystem or pathway that their identifiers have in BiGG, VMH, KEGG or MetaCyc, so a group may be only a fragment of its pathway.

reaction | equation | compartment | EC | gene rule | PMID
FAS140: Fatty acid synthase  n C140 | Dodecanoate (n-C12:0) + 3 H+ + Malonyl-CoA + 2 Nicotinamide adenine dinucleotide phosphate - reduced => CO2 + Coenzyme A + H2O + 2 Nicotinamide adenine dinucleotide phosphate + Tetradecanoate (n-C14:0) | cytosol | 2.3.1.85 | - | -
FAS200 | 3 H+ + Malonyl-CoA + 2 Nicotinamide adenine dinucleotide phosphate - reduced + Octadecanoate (n-C18:0) => CO2 + Coenzyme A + H2O + 2 Nicotinamide adenine dinucleotide phosphate + Arachidic acid | cytosol | - | - | -
PLCD | H2O + Phosphatidyl 1D myo inositol => 1,2-Diacyl-sn-glycerol (dihexadecanoyl, n-C16:0) + H+ + 1D-myo-Inositol 1-phosphate | cytosol | - | YP_006967286.1 | -